Bisphenol degradation in Taeniopygia guttata
Subsystem of Path2Models BMID000000140511, a genome-scale metabolic model of Taeniopygia guttata. It holds 1 reaction and 1 gene.
The model assigns no subsystems; reactions are grouped by the KEGG pathway of their KEGG reaction, so a group may be only a fragment of its pathway. Arrows are two-way because the pipeline did not curate directions.

1. aryl-ester hydrolase, EC 3.1.1.2
   H2O + 4-hydroxyphenyl acetate <-> H(+) + acetate + hydroquinone  (intracellular)
   Genes: LOC100218152